AGORA2 Klebsiella oxytoca ERR2221287: Beta-alanine metabolism
Organism: Klebsiella oxytoca ERR2221287
4 reactions and 5 genes.
Reactions are grouped by the subsystem they have in other AGORA2 strains.

- 4-Aminobutanal + H2O + NAD+ -> 4-Aminobutanoate + 2 H+ + NADH in the cytoplasm. Aminobutyraldehyde Dehydrogenase (EC 1.2.1.-, 1.2.1.19, 1.2.1.3), encoded by ERR2221287.contigs.RAST.CDS.1856 or ERR2221287.contigs.RAST.CDS.917 or ERR2221287.contigs.RAST.CDS.4863 or ERR2221287.contigs.RAST.CDS.4870.
- 4-Aminobutanal + H2O + NADP+ <-> 4-Aminobutanoate + 2 H+ + NADPH in the cytoplasm. 4-Aminobutyraldehyde:nad[c]+ oxidoreductase (EC 1.2.1.3), encoded by ERR2221287.contigs.RAST.CDS.1856 or ERR2221287.contigs.RAST.CDS.917.
- L-aspartate + H+ -> beta-alanine + CO2 in the cytoplasm. Aspartate 1-Decarboxylase (EC 4.1.1.11, 4.1.1.15), encoded by ERR2221287.contigs.RAST.CDS.1580.
- beta-Aminopropion aldehyde + H2O + NAD+ -> beta-alanine + 2 H+ + NADH in the cytoplasm. Beta-Aminopropion Aldehyde:NAD+ Oxidoreductase, encoded by ERR2221287.contigs.RAST.CDS.1856 or ERR2221287.contigs.RAST.CDS.917.